888921 targets
Arabidopsis lyrata, PlantRegMap

Method: promoter scan with the factor's binding motif, no further support

Genes with the motif in their promoter (134):
311447, 315648, 318838, 319456, 320270, 327516, 331329, 331707, 333289, 336227, 336237, 341704, 342858, 342859, 343134, 346008, 348183, 348285, 348800, 352456, 355262, 359033, 470297, 470901, 472236,
473214, 473691, 473745, 473884, 477260, 478006, 478445, 478695, 478696, 480195, 482233, 482434, 482523, 483047, 483062, 485308, 485347, 487079, 487207, 488253, 490623, 491350, 492332, 492542, 493100,
493797, 493879, 494030, 494438, 495224, 496052, 889834, 890515, 891239, 891291, 893172, 893178, 894929, 895001, 895135, 895977, 897242, 897649, 898391, 902275, 902574, 903320, 904015, 905423, 905903,
906741, 909762, 911609, 912582, 912807, 913611, 913831, 913935, 915144, 917590, 918650, 918772, 918959, 919969, 921363, 921800, 922213, 922214, 922217, 922469, 925197, 925924, 928475, 929199, 929631,
929883, 929884, 931186, 931292, 931813, 932081, 933334, 935495, 936365, 936460, 937809, 937995, 938638, 939629, 941441, 942051, 942500, 942788, 943333, 945944, 945994, 946201, 946937, 947092, 947152,
947246, 948065, 948992, 949917, 950727, 951075, 951667, 951716, 951801
